Nucleotide excision repair - Rhodococcus erythropolis CCM2595
KEGG pathway rey03420
Organism: Rhodococcus erythropolis CCM2595 (Prokaryotes > Bacteria > Actinomycetota > Rhodococcus)
Projected from a reference pathway through KEGG orthologs, so not all of it need apply to this organism.
Class: Genetic Information Processing > Replication and repair

[Genes]
ligA (O5Y_11155): NAD-dependent DNA ligase LigA [K01972; EC 6.5.1.2]
O5Y_15345: DNA polymerase I [K02335; EC 2.7.7.7]
O5Y_10615: ATP-dependent DNA helicase [K03657; EC 5.6.2.4]
O5Y_10640: ATP-dependent DNA helicase UvrD2 [K03657; EC 5.6.2.4]
O5Y_20815: ATP-dependent DNA helicase UvrD1 [K03657; EC 5.6.2.4]
uvrA (O5Y_15235): excinuclease ABC subunit A [K03701]
O5Y_15275: excinuclease ABC subunit B [K03702]
uvrC (O5Y_13845): excinuclease ABC subunit C [K03703]
O5Y_20150: transcription-repair coupling factor [K03723; EC 5.6.2.4]
O5Y_21935: ATP-dependent DNA helicase [K10843; EC 5.6.2.4]
